L-arabinose degradation via L-ribulose in Mucilaginibacter gotjawali

Class: Carbohydrate degradation. Proteins placed by automatic annotation (unreviewed entries).

Sub-pathway: D-xylulose 5-phosphate from L-arabinose (bacterial route)
Step 1 of 3: L-arabinose isomerase (EC 5.3.1.4). Genes: araA (MgSA37_01387, A0A110B1Z0)
  beta-L-arabinopyranose = L-ribulose [RHEA:14821]

Not placed at a step:
Other members. Genes: araA (FHS11_001919, A0A839SBE9)
